Organism: Brassica rapa
Source: MapMan bin assignment (PLAZA 5.0)

Genes assigned to this bin (2):
- BraA03t14331Z
- BraA08t33517Z

MapMan bin: Coenzyme metabolism > FMN/FAD biosynthesis > pyrimidine deaminase (PyrD)
Identifier: 7.10.4
Parent bin: Coenzyme metabolism > FMN/FAD biosynthesis
